5-phospho-alpha-D-ribose 1-diphosphate biosynthesis in Catellatospora citrea

Class: Metabolic intermediate biosynthesis. Proteins placed by automatic annotation (unreviewed entries).

Sub-pathway: 5-phospho-alpha-D-ribose 1-diphosphate from D-ribose 5-phosphate (route I)
Step 1 of 1: ribose-phosphate diphosphokinase (EC 2.7.6.1). Genes: prsA (Cci01nite_23900, A0A8J3K5X3)
  D-ribose 5-phosphate + ATP = 5-phospho-alpha-D-ribose 1-diphosphate + AMP + H(+) [RHEA:15609]
